UDP-α-D-galacturonate biosynthesis I (from UDP-D-glucuronate)

Organism: Zea mays CML228
Source: MaizeGDB_E2P2_CML228 E2P2 pathway table (computationally predicted pathway/genome database)

Identifier: PWY-4861
Synonyms: UDP-galacturonic acid biosynthesis; UDP-GalA biosynthesis; UDP-D-galacturonate biosynthesis I (from UDP-D-glucuronate)
Pathway class: UDP-sugar Biosynthesis
Evidence in the reference record: computational

Summary (from the reference record of this pathway):
General Information: Galacturonate (GalA) is a major sugar residue of plant polysaccharides and a minor component of some plant arabinogalactan proteins [PMID 8727785]. GalA is also found in various cell-surface polysaccharides of different Gram-negative and Gram-positive bacteria (for review, see [PMID 15563616]). The incorporation of GalA into those polysaccharides is performed by transfer of the GalA residue from its activated nucleotide-sugar form: UDP-α-D-galacturonate (UDP-GalA). This nucleotide sugar is formed through the conversion of UDP-α-D-glucuronate (UDP-GlcA) to UDP-GalA by a nucleotide-sugar 4-epimerase. For some plants, the UDP-α-D-glucuronate biosynthesis (from myo-inositol) leading to the formation of UDP-GlcA from myo-inositol was shown to be a major source of UDP-GalA. However, myo-inositol is not always a quantitatively important source of carbon for cell wall uronide and pentose units.

Reactions in order:
1. UDP-α-D-glucuronate => UDP-α-D-galacturonate (EC 5.1.3.6; UDP-GLUCURONATE-4-EPIMERASE-RXN)
   enzyme: UDP-glucuronate 4-epimerase, encoded by Zm00022ab010710, Zm00022ab036850, Zm00022ab155730, Zm00022ab176800, Zm00022ab195090, Zm00022ab261810, Zm00022ab283250, Zm00022ab323570, Zm00022ab379940, Zm00022ab400440, Zm00022ab403930

Genes (11): Zm00022ab010710, Zm00022ab036850, Zm00022ab155730, Zm00022ab176800, Zm00022ab195090, Zm00022ab261810, Zm00022ab283250, Zm00022ab323570, Zm00022ab379940, Zm00022ab400440, Zm00022ab403930
